Pentose phosphate pathway in Corynebacterium halotolerans YIM 70093 DSM 44683
Subsystem of EMBL GEMs Corynebacterium halotolerans YIM 70093 DSM 44683, a genome-scale metabolic model of Corynebacterium halotolerans YIM 70093 DSM 44683. It holds 8 reactions and 8 genes.
The model file names no subsystems; reactions are grouped by the subsystem or pathway that their identifiers have in BiGG, VMH, KEGG or MetaCyc, so a group may be only a fragment of its pathway.

- D-Glucose 6-phosphate + NADP+ <-> 6-phospho-D-glucono-1,5-lactone + H+ + NADPH in the cytosol. Glucose 6-phosphate dehydrogenase (EC 1.1.1.49), encoded by WP_015401477.1 or WP_034990173.1.
- 6-phospho-D-glucono-1,5-lactone + H2O -> 6-Phospho-D-gluconate + H+ in the cytosol. 6-phosphogluconolactonase (EC 3.1.1.31), encoded by WP_015400951.1.
- 6-Phospho-D-gluconate + NADP+ -> CO2 + NADPH + D-Ribulose 5-phosphate in the cytosol. Phosphogluconate dehydrogenase (EC 1.1.1.44), encoded by WP_015400848.1.
- D-Ribulose 5-phosphate <-> D-Xylulose 5-phosphate in the cytosol. Ribulose 5-phosphate 3-epimerase (EC 5.1.3.1), encoded by WP_015400966.1.
- Alpha-D-Ribose 5-phosphate + D-Xylulose 5-phosphate <-> Glyceraldehyde 3-phosphate + Sedoheptulose 7-phosphate in the cytosol. Transketolase (EC 2.2.1.1), encoded by WP_015400947.1.
- Glyceraldehyde 3-phosphate + Sedoheptulose 7-phosphate <-> D-Erythrose 4-phosphate + D-Fructose 6-phosphate in the cytosol. Transaldolase (EC 2.2.1.2), encoded by WP_015400948.1.
- D-Erythrose 4-phosphate + D-Xylulose 5-phosphate <-> D-Fructose 6-phosphate + Glyceraldehyde 3-phosphate in the cytosol. Transketolase (EC 2.2.1.1), encoded by WP_015400947.1.
- Alpha-D-Ribose 5-phosphate <-> D-Ribulose 5-phosphate in the cytosol. Ribose-5-phosphate isomerase (EC 5.3.1.6), encoded by WP_015401653.1.